L-threonine biosynthesis in Candidatus Midichloria mitochondrii IricVA

Class: Amino-acid biosynthesis. Proteins placed by automatic annotation (unreviewed entries).

Sub-pathway: L-threonine from L-aspartate
Step 1 of 5: aspartate kinase (EC 2.7.2.4). Genes: midi_00489 (F7XVU7), lysC (midi_00940, F7XX22)
  L-aspartate + ATP = 4-phospho-L-aspartate + ADP [RHEA:23776]
